heterolactic fermentation in Undaria pinnatifida
Subsystem of phaeogem Undaria pinnatifida, a genome-scale metabolic model of Undaria pinnatifida. It holds 14 reactions and 72 genes.

1. 2-Phospho-D-glycerate hydro-lyase (2PGADEHYDRAT-RXN)
   2-phospho-D-glycerate <=> phosphoenolpyruvate + H2O  (cytosol)
   Genes: (UNPIN0021CG0580) or (UNPIN0191CG0190) or (UNPIN0009CG0190 and UNPIN0191CG0190) or (UNPIN0009CG0190)

2. ATP:pyruvate O2-phosphotransferase (PEPDEPHOS-RXN)
   H+ + phosphoenolpyruvate + ADP => pyruvate + ATP  (cytosol)
   Genes: (UNPIN0191CG0170) or (UNPIN0091CG0030) or (UNPIN1292CG0050 and UNPIN3599CG0020) or (UNPIN0091CG0020)

3. (R)-Lactate:NAD+ oxidoreductase (DLACTDEHYDROGNAD-RXN)
   (R)-lactate + NAD+ <=> pyruvate + NADH + H+  (cytosol)
   Genes: (UNPIN0280CG0030) or (UNPIN0084CG0250)

4. Ethanol:NAD+ oxidoreductase (ALCOHOL-DEHYDROG-RXN)
   ethanol + NAD+ <=> acetaldehyde + NADH + H+  (cytosol)
   Genes: (UNPIN0460CG0010) or (UNPIN0889CG0020) or (UNPIN2812CG0010 and UNPIN1120CG0040) or (UNPIN0250CG0020) or (UNPIN0280CG0070) or (UNPIN0053CG0130) or (UNPIN0889CG0010) or (UNPIN2812CG0010 and UNPIN1120CG0030 and UNPIN2893CG0010 and UNPIN2591CG0010 and UNPIN0460CG0010 and UNPIN1120CG0040) or (UNPIN0889CG0010 and UNPIN0889CG0020) or (UNPIN0566CG0030) or (UNPIN0018CG0230)

5. ATP:D-fructose 6-phosphotransferase (FRUCTOKINASE-RXN)
   β-D-fructofuranose + ATP => H+ + β-D-fructofuranose 6-phosphate + ADP  (cytosol)
   Genes: (UNPIN0235CG0180) or (UNPIN0018CG0360) or (UNPIN0021CG0660) or (UNPIN0373CG0240)

6. beta-D-Glucose 6-phosphate ketol-isomerase (PGLUCISOM-RXN)
   α-D-glucose 6-phosphate <=> β-D-fructofuranose 6-phosphate  (cytosol)
   Genes: (UNPIN0170CG0100) or (UNPIN0140CG0010) or (UNPIN0134CG0120) or (UNPIN0170CG0110) or (UNPIN0134CG0120 and UNPIN0170CG0110)

7. D-Glyceraldehyde-3-phosphate:NAD+ oxidoreductase(phosphorylating) (GAPOXNPHOSPHN-RXN)
   D-glyceraldehyde 3-phosphate + phosphate + NAD+ <=> H+ + 3-phospho-D-glyceroyl phosphate + NADH  (cytosol)
   Genes: (UNPIN0212CG0060) or (UNPIN0140CG0180) or (UNPIN1499CG0040 and UNPIN0072CG0360 and UNPIN2519CG0020) or (UNPIN0301CG0100) or (UNPIN0269CG0110) or (UNPIN0174CG0090)

8. ATP:3-phospho-D-glycerate 1-phosphotransferase (PHOSGLYPHOS-RXN)
   3-phospho-D-glycerate + ATP <=> 3-phospho-D-glyceroyl phosphate + ADP  (cytosol)
   Genes: (UNPIN0053CG0370) or (UNPIN0643CG0070 and UNPIN0462CG0090 and UNPIN0462CG0080) or (UNPIN0085CG0150 and UNPIN2590CG0020) or (UNPIN0002CG0030) or (UNPIN1085CG0050) or (UNPIN0085CG0150) or (UNPIN0121CG0030) or (UNPIN0038CG0320) or (UNPIN0462CG0090) or (UNPIN0462CG0080) or (UNPIN0643CG0070) or (UNPIN0462CG0090 and UNPIN0462CG0080) or (UNPIN2590CG0020) or (UNPIN0010CG0500) or (UNPIN0010CG0500 and UNPIN0121CG0030)

9. ATP:D-glucose 6-phosphotransferase (GLUCOKIN-RXN)
   D-glucopyranose + ATP => D-glucopyranose 6-phosphate + ADP + H+  (cytosol)
   Genes: (UNPIN0070CG0340) or (UNPIN0078CG0310) or (UNPIN0018CG0360) or (UNPIN0235CG0180)

10. D-Glucose-6-phosphate:NADP+ 1-oxoreductase (GLU6PDEHYDROG-RXN)
   D-glucopyranose 6-phosphate + NADP+ => H+ + 6-phospho D-glucono-1,5-lactone + NADPH  (cytosol)
   Genes: (UNPIN0193CG0170) or (UNPIN0012CG0270)

11. 6-Phospho-D-glucono-1,5-lactone lactonohydrolase (6PGLUCONOLACT-RXN)
   6-phospho D-glucono-1,5-lactone + H2O => H+ + D-gluconate 6-phosphate  (cytosol)
   Genes: (UNPIN0520CG0100 and UNPIN0078CG0480) or (UNPIN0846CG0030)

12. Acetyl-CoA:orthophosphate acetyltransferase (PHOSACETYLTRANS-RXN)
   phosphate + acetyl-CoA <=> acetyl phosphate + CoA  (cytosol)
   Genes: (UNPIN0014CG0440) or (UNPIN0005CG0810)

13. D-Ribulose-5-phosphate 3-epimerase (RIBULP3EPIM-RXN)
   D-ribulose 5-phosphate <=> D-xylulose 5-phosphate  (cytosol)
   Genes: (UNPIN0827CG0100) or (UNPIN0331CG0090) or (UNPIN1368CG0010)

14. 2-Phospho-D-glycerate 2,3-phosphomutase (RXN-15513)
   2-phospho-D-glycerate <=> 3-phospho-D-glycerate  (cytosol)
   Genes: (UNPIN0134CG0250) or (UNPIN2318CG0010) or (UNPIN0216CG0140) or (UNPIN3077CG0030 and UNPIN0136CG0330) or (UNPIN0728CG0010) or (UNPIN0306CG0050) or (UNPIN0123CG0050) or (UNPIN0052CG0320) or (UNPIN1510CG0010) or (UNPIN1510CG0010 and UNPIN2318CG0010)

Genes: UNPIN0021CG0580, UNPIN0191CG0190, UNPIN0009CG0190, UNPIN0520CG0100, UNPIN0078CG0480, UNPIN0846CG0030, UNPIN0460CG0010, UNPIN0889CG0020, UNPIN2812CG0010, UNPIN1120CG0040, UNPIN0250CG0020, UNPIN0280CG0070, UNPIN0053CG0130, UNPIN0889CG0010, UNPIN1120CG0030, UNPIN2893CG0010, UNPIN2591CG0010, UNPIN0566CG0030, UNPIN0018CG0230, UNPIN0280CG0030, UNPIN0084CG0250, UNPIN0235CG0180, UNPIN0018CG0360, UNPIN0021CG0660, UNPIN0373CG0240, UNPIN0212CG0060, UNPIN0140CG0180, UNPIN1499CG0040, UNPIN0072CG0360, UNPIN2519CG0020, UNPIN0301CG0100, UNPIN0269CG0110, UNPIN0174CG0090, UNPIN0193CG0170, UNPIN0012CG0270, UNPIN0070CG0340, UNPIN0078CG0310, UNPIN0191CG0170, UNPIN0091CG0030, UNPIN1292CG0050, UNPIN3599CG0020, UNPIN0091CG0020, UNPIN0170CG0100, UNPIN0140CG0010, UNPIN0134CG0120, UNPIN0170CG0110, UNPIN0014CG0440, UNPIN0005CG0810, UNPIN0053CG0370, UNPIN0643CG0070, UNPIN0462CG0090, UNPIN0462CG0080, UNPIN0085CG0150, UNPIN2590CG0020, UNPIN0002CG0030, UNPIN1085CG0050, UNPIN0121CG0030, UNPIN0038CG0320, UNPIN0010CG0500, UNPIN0827CG0100, UNPIN0331CG0090, UNPIN1368CG0010, UNPIN0134CG0250, UNPIN2318CG0010, UNPIN0216CG0140, UNPIN3077CG0030, UNPIN0136CG0330, UNPIN0728CG0010, UNPIN0306CG0050, UNPIN0123CG0050, UNPIN0052CG0320, UNPIN1510CG0010